Organism: Solanum tuberosum
Source: MapMan bin assignment (PLAZA 5.0)

Genes assigned to this bin (2):
- LOC102595123 (protein CHROMATIN REMODELING 8)
- LOC102603050 (switch 2)

MapMan bin: Chromatin organisation > nucleosome remodeling > other chromatin remodeling activities > SSO1653-like group > chromatin remodeling factor (ERCC6)
Identifier: 12.4.8.2.3
Parent bin: Chromatin organisation > nucleosome remodeling > other chromatin remodeling activities > SSO1653-like group
